Nicotinate and nicotinamide metabolism - Buchananella felis
KEGG pathway bfy00760
Organism: Buchananella felis (Prokaryotes > Bacteria > Actinomycetota > Buchananella)
Genes are placed on KEGG's reference pathway by orthology. The organism may not use every step.
Only part of this genome's gene assignments is listed here.
Class: Metabolism > Metabolism of cofactors and vitamins

Reactions:
  Nicotinate D-ribonucleotide <=> Deamino-NAD+. ATP + Nicotinate D-ribonucleotide <=> Diphosphate + Deamino-NAD+ (R03005, EC 2.7.7.18). Catalysed by nicotinate-nucleotide adenylyltransferase: nadD (ABYF36_07790).
  Deamino-NAD+ => NAD+. ATP + Deamino-NAD+ + L-Glutamine + H2O <=> AMP + Diphosphate + NAD+ + L-Glutamate (R00257, EC 6.3.5.1). Catalysed by NAD+ synthase (glutamine-hydrolysing): nadE (ABYF36_00435).
  Nicotinate D-ribonucleoside <=> Nicotinate. Nicotinate D-ribonucleoside + Orthophosphate <=> Nicotinate + alpha-D-Ribose 1-phosphate + H+ (R02295, EC 2.4.2.1). Catalysed by purine-nucleoside phosphorylase: deoD (ABYF36_08010).
  Deamino-NAD+ => Nicotinate D-ribonucleotide. Deamino-NAD+ + H2O <=> AMP + Nicotinate D-ribonucleotide (R03004, EC 3.6.1.22). Catalysed by NAD+ diphosphatase: nudC (ABYF36_01980).
  NAD+ => Nicotinamide D-ribonucleotide. NAD+ + H2O <=> AMP + Nicotinamide D-ribonucleotide (R00103, EC 3.6.1.22). Catalysed by NAD+ diphosphatase: nudC.
  Nicotinamide D-ribonucleotide <=> NAD+. ATP + Nicotinamide D-ribonucleotide <=> Diphosphate + NAD+ (R00137, EC 2.7.7.18). Catalysed by nicotinate-nucleotide adenylyltransferase: nadD.
  Nicotinamide-beta-riboside <=> Nicotinamide. Nicotinamide-beta-riboside + Orthophosphate <=> Nicotinamide + alpha-D-Ribose 1-phosphate (R02294, EC 2.4.2.1). Catalysed by purine-nucleoside phosphorylase: deoD.
